ecModel (Yeast-Species-GEMs, ec_Tetrapisispora_blattae_GEM): Biosynthesis of secondary metabolites (part 2 of 5)
Organism: Henningerozyma blattae
780 reactions and 260 genes.

reaction | equation | compartment | EC | gene rule | PMID
r_0683No1: L-erythro-4-hydroxyglutamate:2-oxoglutarate aminotransferase (No1) | 2-oxoglutarate [peroxisome] + erythro-4-hydroxy-L-glutamic acid [peroxisome] + 8.6266e-07 prot_I2H048 [cytoplasm] => 4-hydroxy-2-oxoglutarate [peroxisome] + L-glutamate [peroxisome] | several | - | AAT2 [I2H048_TETBL] | -
r_0715_REVNo1: malate dehydrogenase, peroxisomal (reversible) (No1) | H+ [peroxisome] + NADH [peroxisome] + oxaloacetate [peroxisome] + 6.101e-08 prot_I2H037 [cytoplasm] => (S)-malate [peroxisome] + NAD [peroxisome] | several | - | MDH3 [I2H037_TETBL] | -
r_0123: acyl-CoA oxidase (hexadecanoyl-CoA) | oxygen + palmitoyl-CoA => hexadec-2-enoyl-CoA + hydrogen peroxide | peroxisome | 1.3.3.6 | POX1 [I2H9C7_TETBL] | -
r_0847: peroxisomal acyl-CoA thioesterase | H2O + palmitoyl-CoA => CoA + H+ + palmitate | peroxisome | 3.1.2.2 | TES1 [I2H819_TETBL] | -
r_0101: acetyl-CoA C-acyltransferase (tetracosanoyl-CoA) | 3-oxohexacosanoyl-CoA + CoA => acetyl-CoA + tetracosanoyl-CoA | peroxisome | 2.3.1.16 | POT1 [I2H4D5_TETBL] | -
r_2241: acyl-CoA oxidase (tetracosanoyl-CoA) | oxygen + tetracosanoyl-CoA => hydrogen peroxide + trans-tetracos-2-enoyl-CoA | peroxisome | 1.3.3.6 | POX1 [I2H9C7_TETBL] | -
r_0102: acetyl-CoA C-acyltransferase (myristoyl-CoA) | 3-oxopalmitoyl-CoA + CoA => acetyl-CoA + myristoyl-CoA | peroxisome | 2.3.1.16 | POT1 [I2H4D5_TETBL] | -
r_0125: acyl-CoA oxidase (tetradecanoyl-CoA) | myristoyl-CoA + oxygen => hydrogen peroxide + trans-tetradec-2-enoyl-CoA | peroxisome | 1.3.3.6 | POX1 [I2H9C7_TETBL] | -
r_0848: peroxisomal acyl-CoA thioesterase | H2O + myristoyl-CoA => CoA + H+ + myristate | peroxisome | 3.1.2.2 | TES1 [I2H819_TETBL] | -
r_0105: acetyl-CoA C-acyltransferase (lauroyl-CoA) | 3-oxotetradecanoyl-CoA + CoA => acetyl-CoA + lauroyl-CoA | peroxisome | 2.3.1.16 | POT1 [I2H4D5_TETBL] | -
r_0121: acyl-CoA oxidase (dodecanoyl-CoA) | lauroyl-CoA + oxygen => hydrogen peroxide + trans-dodec-2-enoyl-CoA | peroxisome | 1.3.3.6 | POX1 [I2H9C7_TETBL] | -
r_0845: peroxisomal acyl-CoA thioesterase | H2O + lauroyl-CoA => CoA + H+ + laurate | peroxisome | 3.1.2.2 | TES1 [I2H819_TETBL] | -
r_0106: acetyl-CoA C-acyltransferase (octanoyl-CoA) | 3-oxodecanoyl-CoA + CoA => acetyl-CoA + octanoyl-CoA | peroxisome | 2.3.1.16 | POT1 [I2H4D5_TETBL] | -
r_0850: peroxisomal acyl-CoA thioesterase | H2O + octanoyl-CoA => CoA + H+ + octanoate | peroxisome | 3.1.2.2 | TES1 [I2H819_TETBL] | -
r_2238: acyl-CoA oxidase (octanoyl-CoA) | octanoyl-CoA + oxygen => hydrogen peroxide + trans-oct-2-enoyl-CoA | peroxisome | 1.3.3.6 | POX1 [I2H9C7_TETBL] | -
r_0107: acetyl-CoA C-acyltransferase (decanoyl-CoA) | 3-oxolauroyl-CoA + CoA => acetyl-CoA + decanoyl-CoA | peroxisome | 2.3.1.16 | POT1 [I2H4D5_TETBL] | -
r_0120: acyl-CoA oxidase (decanoyl-CoA) | decanoyl-CoA + oxygen => hydrogen peroxide + trans-dec-2-enoyl-CoA | peroxisome | 1.3.3.6 | POX1 [I2H9C7_TETBL] | -
r_0844: peroxisomal acyl-CoA thioesterase | decanoyl-CoA + H2O => CoA + decanoate + H+ | peroxisome | 3.1.2.2 | TES1 [I2H819_TETBL] | -
r_0114: acetyl-CoA synthetase nuclear | acetate + ATP + CoA => acetyl-CoA + AMP + diphosphate | nucleus | 6.2.1.1 | ACS2 [YLR153C] | -
r_0122: acyl-CoA oxidase (hexacosanoyl-CoA) | hexacosanoyl-CoA + oxygen => hydrogen peroxide + trans-hexacos-2-enoyl-CoA | peroxisome | 1.3.3.6 | POX1 [I2H9C7_TETBL] | -
r_0143: adenosine monophosphate deaminase | AMP + H+ + H2O => ammonium + IMP | cytoplasm | 3.5.4.6 | AMD1 [I2H0V4_TETBL] | -
r_0165: mitochondrial alcohol dehydrogenase | acetaldehyde + H+ + NADH => ethanol + NAD | mitochondrion | 1.1.1.1 | ADH3 [I2H4U6_TETBL] | -
r_0167: aldehyde dehydrogenase (2-methylbutanol, NAD) | 2-methylbutanal + H+ + NADH => 2-methylbutanol + NAD | mitochondrion | 1.1.1.1 | ADH3 [I2H4U6_TETBL] | -
r_0170: aldehyde dehydrogenase (2-phenylethanol, NAD) | H+ + NADH + phenylacetaldehyde => 2-phenylethanol + NAD | mitochondrion | 1.1.1.1 | ADH3 [I2H4U6_TETBL] | -
r_0171: aldehyde dehydrogenase (2-phenylethanol, NADP) | H+ + NADPH + phenylacetaldehyde => 2-phenylethanol + NADP(+) | cytoplasm | 1.1.1.2 | ADH7 [I2GWF4_TETBL] or ADH6 [YMR318C] | -
r_0172: aldehyde dehydrogenase (3-aminopropanal, NAD) | 3-aminopropanal + H2O + NAD => beta-alanine + 2 H+ + NADH | cytoplasm | 1.2.1.3 | HFD1 [I2H8M2_TETBL] or ALD2 [YMR170C] | -
r_0174: aldehyde dehydrogenase (acetylaldehyde, NAD) | acetaldehyde + H2O + NAD => acetate + 2 H+ + NADH | mitochondrion | 1.2.1.5 | ALD4 [YOR374W] | -
r_0113No1: acetyl-CoA synthetase (No1) | acetate [mitochondrion] + ATP [mitochondrion] + CoA [mitochondrion] + 4.1708e-06 prot_I2H7P1 [cytoplasm] => acetyl-CoA [mitochondrion] + AMP [mitochondrion] + diphosphate [mitochondrion] | several | - | ACS1 [I2H7P1_TETBL] | -
r_0025: 2-isopropylmalate synthase | 3-methyl-2-oxobutanoate + acetyl-CoA + H2O => 2-isopropylmalate + CoA + H+ | mitochondrion | 2.3.3.13 | LEU4 [I2GXX6_TETBL] | -
r_0104: acetyl-CoA C-acetyltransferase | 2 acetyl-CoA => acetoacetyl-CoA + CoA | mitochondrion | 2.3.1.9 | ERG10 [I2GV12_TETBL] | -
r_0104_REV: acetyl-CoA C-acetyltransferase (reversible) | acetoacetyl-CoA + CoA => 2 acetyl-CoA | mitochondrion | 2.3.1.9 | ERG10 [I2GV12_TETBL] | -
r_0108: acetyl-Coa carboxylase | acetyl-CoA + ATP + bicarbonate => ADP + H+ + malonyl-CoA + phosphate | mitochondrion | 6.3.4.14, 6.4.1.2 | HFA1 [YMR207C] | -
r_0300: citrate synthase | acetyl-CoA + H2O + oxaloacetate => citrate + CoA + H+ | mitochondrion | 2.3.3.1 | CIT1 [I2H3H6_TETBL] or CIT3 [I2H1R7_TETBL] | -
r_0302: citrate to cis-aconitate(3-) | citrate => cis-aconitate + H2O | mitochondrion | 4.2.1.3 | ACO1 [YLR304C] | -
r_0280: cis-aconitate(3-) to isocitrate | cis-aconitate + H2O => isocitrate | mitochondrion | 4.2.1.3 | ACO1 [YLR304C] | -
r_0658: isocitrate dehydrogenase (NAD+) | isocitrate + NAD => 2-oxoglutarate + CO2 + NADH | mitochondrion | 1.1.1.41 | IDH1 [I2GZG0_TETBL] and IDH2 [I2GY64_TETBL] | -
r_0664No1: isoleucine transaminase (No1) | 2-oxoglutarate [mitochondrion] + L-isoleucine [mitochondrion] + 2.584e-07 prot_I2H598 [cytoplasm] => (S)-3-methyl-2-oxopentanoate [mitochondrion] + L-glutamate [mitochondrion] | several | - | BAT1 [I2H598_TETBL] | -
r_0664_REVNo1: isoleucine transaminase (reversible) (No1) | (S)-3-methyl-2-oxopentanoate [mitochondrion] + L-glutamate [mitochondrion] + 2.584e-07 prot_I2H598 [cytoplasm] => 2-oxoglutarate [mitochondrion] + L-isoleucine [mitochondrion] | several | - | BAT1 [I2H598_TETBL] | -
r_0682No1: L-erythro-4-hydroxyglutamate:2-oxoglutarate aminotransferase (No1) | 2-oxoglutarate [mitochondrion] + erythro-4-hydroxy-L-glutamic acid [mitochondrion] + 8.6266e-07 prot_I2H8S6 [cytoplasm] => 4-hydroxy-2-oxoglutarate [mitochondrion] + L-glutamate [mitochondrion] | several | - | AAT1 [I2H8S6_TETBL] | -
r_0118: acteylornithine transaminase | 2-acetamido-5-oxopentanoate + L-glutamate => 2-oxoglutarate + N(2)-acetyl-L-ornithine | mitochondrion | 2.6.1.11 | ARG8 [I2H7G1_TETBL] | -
r_0700No1: leucine transaminase (No1) | 2-oxoglutarate [mitochondrion] + L-leucine [mitochondrion] + 3.0933e-07 prot_I2H598 [cytoplasm] => 4-methyl-2-oxopentanoate [mitochondrion] + L-glutamate [mitochondrion] | several | - | BAT1 [I2H598_TETBL] | -
r_0700_REVNo1: leucine transaminase (reversible) (No1) | 4-methyl-2-oxopentanoate [mitochondrion] + L-glutamate [mitochondrion] + 2.584e-07 prot_I2H598 [cytoplasm] => 2-oxoglutarate [mitochondrion] + L-leucine [mitochondrion] | several | - | BAT1 [I2H598_TETBL] | -
r_0832No1: oxoglutarate dehydrogenase (lipoamide) (No1) | 2-oxoglutarate [mitochondrion] + H+ [mitochondrion] + lipoamide [mitochondrion] + 4.2801e-07 prot_I2H308 [cytoplasm] + 4.2801e-07 prot_I2H4X9 [cytoplasm] + 4.2801e-07 prot_I2H7R0 [cytoplasm] => CO2 [mitochondrion] + S(8)-succinyldihydrolipoamide [mitochondrion] | several | - | KGD2 [I2H7R0_TETBL] and LPD1 [I2H308_TETBL] and KGD1 [I2H4X9_TETBL] | -
r_0831No1: oxoglutarate dehydrogenase (dihydrolipoamide S-succinyltransferase) (No1) | CoA [mitochondrion] + S(8)-succinyldihydrolipoamide [mitochondrion] + 3.0899e-07 prot_I2H308 [cytoplasm] + 3.0899e-07 prot_I2H4X9 [cytoplasm] + 3.0899e-07 prot_I2H7R0 [cytoplasm] => dihydrolipoamide [mitochondrion] + succinyl-CoA [mitochondrion] | several | - | KGD2 [I2H7R0_TETBL] and LPD1 [I2H308_TETBL] and KGD1 [I2H4X9_TETBL] | -
arm_r_0505: glycine-cleavage complex (lipoamide) (arm) | dihydrolipoamide + NAD => pmet_r_0505 | mitochondrion | - | (GCV3 [I2H426_TETBL] and GCV1 [I2H784_TETBL] and LPD1 [I2H308_TETBL] and GCV2 [I2H6V4_TETBL]) or (KGD2 [I2H7R0_TETBL] and LPD1 [I2H308_TETBL] and KGD1 [I2H4X9_TETBL]) | -
r_0505No1: glycine-cleavage complex (lipoamide) (No1) | 3.0899e-07 prot_I2H308 [cytoplasm] + 3.0899e-07 prot_I2H426 [cytoplasm] + 3.0899e-07 prot_I2H6V4 [cytoplasm] + 3.0899e-07 prot_I2H784 [cytoplasm] + pmet_r_0505 [mitochondrion] => H+ [mitochondrion] + lipoamide [mitochondrion] + NADH [mitochondrion] | several | - | GCV3 [I2H426_TETBL] and GCV1 [I2H784_TETBL] and LPD1 [I2H308_TETBL] and GCV2 [I2H6V4_TETBL] | -
r_0504No1: glycine-cleavage complex (lipoamide) (No1) | H+ [mitochondrion] + L-glycine [mitochondrion] + lipoamide [mitochondrion] + 4.2801e-07 prot_I2H308 [cytoplasm] + 4.2801e-07 prot_I2H426 [cytoplasm] + 4.2801e-07 prot_I2H6V4 [cytoplasm] + 4.2801e-07 prot_I2H784 [cytoplasm] => CO2 [mitochondrion] + S(8)-aminomethyldihydrolipoamide [mitochondrion] | several | - | GCV3 [I2H426_TETBL] and GCV1 [I2H784_TETBL] and LPD1 [I2H308_TETBL] and GCV2 [I2H6V4_TETBL] | -
r_0509No1: glycine-cleavage system (lipoamide) (No1) | S(8)-aminomethyldihydrolipoamide [mitochondrion] + THF [mitochondrion] + 3.0899e-07 prot_I2H308 [cytoplasm] + 3.0899e-07 prot_I2H426 [cytoplasm] + 3.0899e-07 prot_I2H6V4 [cytoplasm] + 3.0899e-07 prot_I2H784 [cytoplasm] => 5,10-methylenetetrahydrofolate [mitochondrion] + ammonium [mitochondrion] + dihydrolipoamide [mitochondrion] | several | - | GCV3 [I2H426_TETBL] and GCV1 [I2H784_TETBL] and LPD1 [I2H308_TETBL] and GCV2 [I2H6V4_TETBL] | -
r_0063No1: 3-methyl-2-oxobutanoate hydroxymethyltransferase (No1) | 3-methyl-2-oxobutanoate [mitochondrion] + 5,10-methylenetetrahydrofolate [mitochondrion] + H2O [mitochondrion] + 0.004902 prot_I2GYS6 [cytoplasm] => 2-dehydropantoate [mitochondrion] + THF [mitochondrion] | several | - | ECM31 [I2GYS6_TETBL] | -
r_0501No1: glycine cleavage system (No1) | L-glycine [mitochondrion] + NAD [mitochondrion] + THF [mitochondrion] + 3.0899e-07 prot_I2H308 [cytoplasm] + 3.0899e-07 prot_I2H426 [cytoplasm] + 3.0899e-07 prot_I2H6V4 [cytoplasm] + 3.0899e-07 prot_I2H784 [cytoplasm] => 5,10-methylenetetrahydrofolate [mitochondrion] + ammonium [mitochondrion] + CO2 [mitochondrion] + NADH [mitochondrion] | several | - | GCV3 [I2H426_TETBL] and GCV1 [I2H784_TETBL] and LPD1 [I2H308_TETBL] and GCV2 [I2H6V4_TETBL] | -
r_0503_REVNo1: glycine hydroxymethyltransferase (reversible) (No1) | 5,10-methylenetetrahydrofolate [mitochondrion] + H2O [mitochondrion] + L-glycine [mitochondrion] + 1.7581e-05 prot_I2H674 [cytoplasm] => L-serine [mitochondrion] + THF [mitochondrion] | several | - | SHM1 [I2H674_TETBL] | -
r_0503No1: glycine hydroxymethyltransferase (No1) | L-serine [mitochondrion] + THF [mitochondrion] + 1.8519e-05 prot_I2H674 [cytoplasm] => 5,10-methylenetetrahydrofolate [mitochondrion] + H2O [mitochondrion] + L-glycine [mitochondrion] | several | - | SHM1 [I2H674_TETBL] | -
r_0081No1: 5-aminolevulinate synthase (No1) | H+ [mitochondrion] + L-glycine [mitochondrion] + succinyl-CoA [mitochondrion] + 0.00042215 prot_I2GUZ1 [cytoplasm] => 5-aminolevulinate [mitochondrion] + CO2 [mitochondrion] + CoA [mitochondrion] | several | - | HEM1 [I2GUZ1_TETBL] | -
r_0506No1: glycine-cleavage complex (lipoylprotein) (No1) | H+ [mitochondrion] + L-glycine [mitochondrion] + lipoylprotein [mitochondrion] + 3.0899e-07 prot_I2H308 [cytoplasm] + 3.0899e-07 prot_I2H426 [cytoplasm] + 3.0899e-07 prot_I2H6V4 [cytoplasm] + 3.0899e-07 prot_I2H784 [cytoplasm] => CO2 [mitochondrion] + S(8)-aminomethyldihydrolipoylprotein [mitochondrion] | several | - | GCV3 [I2H426_TETBL] and GCV1 [I2H784_TETBL] and LPD1 [I2H308_TETBL] and GCV2 [I2H6V4_TETBL] | -
r_0507No1: glycine-cleavage complex (lipoylprotein) (No1) | S(8)-aminomethyldihydrolipoylprotein [mitochondrion] + THF [mitochondrion] + 3.0899e-07 prot_I2H308 [cytoplasm] + 3.0899e-07 prot_I2H426 [cytoplasm] + 3.0899e-07 prot_I2H6V4 [cytoplasm] + 3.0899e-07 prot_I2H784 [cytoplasm] => 5,10-methylenetetrahydrofolate [mitochondrion] + ammonium [mitochondrion] + dihydrolipoylprotein [mitochondrion] | several | - | GCV3 [I2H426_TETBL] and GCV1 [I2H784_TETBL] and LPD1 [I2H308_TETBL] and GCV2 [I2H6V4_TETBL] | -
r_0508No1: glycine-cleavage complex (lipoylprotein) (No1) | dihydrolipoylprotein [mitochondrion] + NAD [mitochondrion] + 3.0899e-07 prot_I2H308 [cytoplasm] + 3.0899e-07 prot_I2H426 [cytoplasm] + 3.0899e-07 prot_I2H6V4 [cytoplasm] + 3.0899e-07 prot_I2H784 [cytoplasm] => H+ [mitochondrion] + lipoylprotein [mitochondrion] + NADH [mitochondrion] | several | - | GCV3 [I2H426_TETBL] and GCV1 [I2H784_TETBL] and LPD1 [I2H308_TETBL] and GCV2 [I2H6V4_TETBL] | -
r_0505No2: glycine-cleavage complex (lipoamide) (No2) | 3.0899e-07 prot_I2H308 [cytoplasm] + pmet_r_0505 [mitochondrion] + 3.0899e-07 prot_I2H4X9 [cytoplasm] + 3.0899e-07 prot_I2H7R0 [cytoplasm] => H+ [mitochondrion] + lipoamide [mitochondrion] + NADH [mitochondrion] | several | - | KGD2 [I2H7R0_TETBL] and LPD1 [I2H308_TETBL] and KGD1 [I2H4X9_TETBL] | -
r_1022No1: succinate-CoA ligase (ADP-forming) (No1) | ADP [mitochondrion] + phosphate [mitochondrion] + succinyl-CoA [mitochondrion] + 1.382e-06 prot_I2GY62 [cytoplasm] + 1.382e-06 prot_I2H247 [cytoplasm] => ATP [mitochondrion] + CoA [mitochondrion] + succinate [mitochondrion] | several | - | LSC2 [I2H247_TETBL] and LSC1 [I2GY62_TETBL] | -
arm_r_1021: succinate dehydrogenase (ubiquinone-6) (arm) | succinate + ubiquinone-6 => pmet_r_1021 | mitochondrion | - | (SDH4 [I2H7N6_TETBL] and YJL045W and SDH3 [I2H7H7_TETBL] and SDH2 [I2H497_TETBL]) or (SDH4 [I2H7N6_TETBL] and SDH3 [I2H7H7_TETBL] and SDH1 [I2GXD6_TETBL] and SDH2 [I2H497_TETBL]) or (SHH4 [YLR164W] and YJL045W and SDH3 [I2H7H7_TETBL] and SDH2 [I2H497_TETBL]) | -
r_1021No1: succinate dehydrogenase (ubiquinone-6) (No1) | pmet_r_1021 [mitochondrion] + 1.6633e-06 prot_I2H497 [cytoplasm] + 1.6633e-06 prot_I2H7H7 [cytoplasm] + 1.6633e-06 prot_I2H7N6 [cytoplasm] => fumarate [mitochondrion] + ubiquinol-6 [mitochondrion] | several | - | SDH4 [I2H7N6_TETBL] and SDH3 [I2H7H7_TETBL] and SDH2 [I2H497_TETBL] | -
r_0451: fumarase | fumarate + H2O => (S)-malate | mitochondrion | 4.2.1.2 | FUM1 [I2GWK1_TETBL] | -
r_0713: malate dehydrogenase | (S)-malate + NAD => H+ + NADH + oxaloacetate | mitochondrion | 1.1.1.37 | MDH1 [I2H0J9_TETBL] | -
r_0028: 2-methylcitrate synthase | H2O + oxaloacetate + propionyl-CoA => 2-methylcitrate + CoA + H+ | mitochondrion | 2.3.3.1 | CIT3 [I2H1R7_TETBL] | -
r_0713_REV: malate dehydrogenase (reversible) | H+ + NADH + oxaloacetate => (S)-malate + NAD | mitochondrion | 1.1.1.37 | MDH1 [I2H0J9_TETBL] | -
r_0451_REV: fumarase (reversible) | (S)-malate => fumarate + H2O | mitochondrion | 4.2.1.2 | FUM1 [I2GWK1_TETBL] | -
arm_r_1021_REV: succinate dehydrogenase (ubiquinone-6) (reversible) (arm) | fumarate + ubiquinol-6 => pmet_r_1021_REV | mitochondrion | - | (SDH4 [I2H7N6_TETBL] and YJL045W and SDH3 [I2H7H7_TETBL] and SDH2 [I2H497_TETBL]) or (SDH4 [I2H7N6_TETBL] and SDH3 [I2H7H7_TETBL] and SDH1 [I2GXD6_TETBL] and SDH2 [I2H497_TETBL]) or (SHH4 [YLR164W] and YJL045W and SDH3 [I2H7H7_TETBL] and SDH2 [I2H497_TETBL]) | -
r_1021_REVNo1: succinate dehydrogenase (ubiquinone-6) (reversible) (No1) | 4.6296e-06 prot_I2H497 [cytoplasm] + 4.6296e-06 prot_I2H7H7 [cytoplasm] + 4.6296e-06 prot_I2H7N6 [cytoplasm] + pmet_r_1021_REV [mitochondrion] => succinate [mitochondrion] + ubiquinone-6 [mitochondrion] | several | - | SDH4 [I2H7N6_TETBL] and SDH3 [I2H7H7_TETBL] and SDH2 [I2H497_TETBL] | -
r_1021_REVNo2: succinate dehydrogenase (ubiquinone-6) (reversible) (No2) | 4.6296e-06 prot_I2H497 [cytoplasm] + 4.6296e-06 prot_I2H7H7 [cytoplasm] + 4.6296e-06 prot_I2H7N6 [cytoplasm] + 4.6296e-06 prot_I2GXD6 [cytoplasm] + pmet_r_1021_REV [mitochondrion] => succinate [mitochondrion] + ubiquinone-6 [mitochondrion] | several | - | SDH4 [I2H7N6_TETBL] and SDH3 [I2H7H7_TETBL] and SDH1 [I2GXD6_TETBL] and SDH2 [I2H497_TETBL] | -
r_1021_REVNo3: succinate dehydrogenase (ubiquinone-6) (reversible) (No3) | 4.6296e-06 prot_I2H497 [cytoplasm] + 4.6296e-06 prot_I2H7H7 [cytoplasm] + pmet_r_1021_REV [mitochondrion] => succinate [mitochondrion] + ubiquinone-6 [mitochondrion] | several | - | SDH3 [I2H7H7_TETBL] and SDH2 [I2H497_TETBL] | -
r_0217No1: aspartate transaminase (No1) | L-glutamate [mitochondrion] + oxaloacetate [mitochondrion] + 4.8393e-07 prot_I2H8S6 [cytoplasm] => 2-oxoglutarate [mitochondrion] + L-aspartate [mitochondrion] | several | - | AAT1 [I2H8S6_TETBL] | -
r_1088No1: valine transaminase, mitochondiral (No1) | 2-oxoglutarate [mitochondrion] + L-valine [mitochondrion] + 2.2474e-07 prot_I2H598 [cytoplasm] => 3-methyl-2-oxobutanoate [mitochondrion] + L-glutamate [mitochondrion] | several | - | BAT1 [I2H598_TETBL] | -
r_1088_REVNo1: valine transaminase, mitochondiral (reversible) (No1) | 3-methyl-2-oxobutanoate [mitochondrion] + L-glutamate [mitochondrion] + 2.584e-07 prot_I2H598 [cytoplasm] => 2-oxoglutarate [mitochondrion] + L-valine [mitochondrion] | several | - | BAT1 [I2H598_TETBL] | -
r_0480: glutamyl-tRNA synthetase | ATP + L-glutamate + tRNA(Glu) => AMP + diphosphate + Glu-tRNA(Glu) | mitochondrion | 6.1.1.17 | MSE1 [I2H4H0_TETBL] | -
arm_r_0761: N-acteylglutamate synthase (arm) | acetyl-CoA + L-glutamate => pmet_r_0761 | mitochondrion | - | ARG2 [I2H126_TETBL] or ARG7 [I2H0J2_TETBL] | -
r_0761No1: N-acteylglutamate synthase (No1) | pmet_r_0761 [mitochondrion] + 1.1273e-06 prot_I2H126 [cytoplasm] => CoA [mitochondrion] + H+ [mitochondrion] + N-acetyl-L-glutamate [mitochondrion] | several | - | ARG2 [I2H126_TETBL] | -
r_0115: acetylglutamate kinase | ATP + N-acetyl-L-glutamate => ADP + N-acetyl-L-gamma-glutamyl phosphate | mitochondrion | 1.2.1.38, 2.7.2.8 | ARG5,6 [I2H1L3_TETBL] | -
r_0759: N-acetyl-g-glutamyl-phosphate reductase | H+ + N-acetyl-L-gamma-glutamyl phosphate + NADPH => 2-acetamido-5-oxopentanoate + NADP(+) + phosphate | mitochondrion | 1.2.1.38, 2.7.2.8 | ARG5,6 [I2H1L3_TETBL] | -
r_0175: aldehyde dehydrogenase (acetylaldehyde, NADP) | acetaldehyde + H2O + NADP(+) => acetate + 2 H+ + NADPH | mitochondrion | 1.2.1.5 | ALD5 [I2H5S2_TETBL] or ALD4 [YOR374W] | -
r_0178: aldehyde dehydrogenase (indole-3-acetaldehyde, NADP) | H2O + indol-3-ylacetaldehyde + NADP(+) => 2 H+ + indole-3-acetate + NADPH | mitochondrion | 1.2.1.5 | ALD5 [I2H5S2_TETBL] or ALD4 [YOR374W] | -
r_2131No1: isocitrate dehydrogenase (No1) | isocitrate [mitochondrion] + NADP(+) [mitochondrion] + 4.7646e-06 prot_I2H0P2 [cytoplasm] => 2-oxoglutarate [mitochondrion] + CO2 [mitochondrion] + NADPH [mitochondrion] | several | - | IDP1 [I2H0P2_TETBL] | -
arm_r_0761_REV: N-acteylglutamate synthase (reversible) (arm) | CoA + H+ + N-acetyl-L-glutamate => pmet_r_0761_REV | mitochondrion | - | ARG2 [I2H126_TETBL] or ARG7 [I2H0J2_TETBL] | -
r_0761_REVNo1: N-acteylglutamate synthase (reversible) (No1) | 1.1273e-06 prot_I2H126 [cytoplasm] + pmet_r_0761_REV [mitochondrion] => acetyl-CoA [mitochondrion] + L-glutamate [mitochondrion] | several | - | ARG2 [I2H126_TETBL] | -
r_0560No1: hydroxymethylglutaryl CoA synthase (No1) | acetoacetyl-CoA [mitochondrion] + acetyl-CoA [mitochondrion] + H2O [mitochondrion] + 0.0041646 prot_I2H7E2 [cytoplasm] => 3-hydroxy-3-methylglutaryl-CoA [mitochondrion] + CoA [mitochondrion] + H+ [mitochondrion] | several | - | ERG13 [I2H7E2_TETBL] | -
r_0818No1: ornithine transacetylase (No1) | L-glutamate [mitochondrion] + N(2)-acetyl-L-ornithine [mitochondrion] + 1.1273e-06 prot_I2H0J2 [cytoplasm] => N-acetyl-L-glutamate [mitochondrion] + ornithine [mitochondrion] | several | - | ARG7 [I2H0J2_TETBL] | -
r_0761_REVNo2: N-acteylglutamate synthase (reversible) (No2) | 1.1273e-06 prot_I2H0J2 [cytoplasm] + pmet_r_0761_REV [mitochondrion] => acetyl-CoA [mitochondrion] + L-glutamate [mitochondrion] | several | - | ARG7 [I2H0J2_TETBL] | -
r_0761No2: N-acteylglutamate synthase (No2) | pmet_r_0761 [mitochondrion] + 1.1273e-06 prot_I2H0J2 [cytoplasm] => CoA [mitochondrion] + H+ [mitochondrion] + N-acetyl-L-glutamate [mitochondrion] | several | - | ARG7 [I2H0J2_TETBL] | -
r_1021No2: succinate dehydrogenase (ubiquinone-6) (No2) | pmet_r_1021 [mitochondrion] + 1.6633e-06 prot_I2H497 [cytoplasm] + 1.6633e-06 prot_I2H7H7 [cytoplasm] + 1.6633e-06 prot_I2H7N6 [cytoplasm] + 1.6633e-06 prot_I2GXD6 [cytoplasm] => fumarate [mitochondrion] + ubiquinol-6 [mitochondrion] | several | - | SDH4 [I2H7N6_TETBL] and SDH3 [I2H7H7_TETBL] and SDH1 [I2GXD6_TETBL] and SDH2 [I2H497_TETBL] | -
r_1021No3: succinate dehydrogenase (ubiquinone-6) (No3) | pmet_r_1021 [mitochondrion] + 1.6633e-06 prot_I2H497 [cytoplasm] + 1.6633e-06 prot_I2H7H7 [cytoplasm] => fumarate [mitochondrion] + ubiquinol-6 [mitochondrion] | several | - | SDH3 [I2H7H7_TETBL] and SDH2 [I2H497_TETBL] | -
r_0280_REV: cis-aconitate(3-) to isocitrate (reversible) | isocitrate => cis-aconitate + H2O | mitochondrion | 4.2.1.3 | ACO1 [YLR304C] | -
r_0302_REV: citrate to cis-aconitate(3-) (reversible) | cis-aconitate + H2O => citrate | mitochondrion | 4.2.1.3 | ACO1 [YLR304C] | -
r_0176: aldehyde dehydrogenase (indole-3-acetaldehyde, NAD) | H2O + indol-3-ylacetaldehyde + NAD => 2 H+ + indole-3-acetate + NADH | mitochondrion | 1.2.1.5 | ALD4 [YOR374W] | -
r_0180: aldehyde dehydrogenase (isoamyl alcohol, NAD) | 3-methylbutanal + H+ + NADH => isoamylol + NAD | mitochondrion | 1.1.1.1 | ADH3 [I2H4U6_TETBL] | -
r_0183: aldehyde dehydrogenase (isobutyl alcohol, NAD) | H+ + isobutyraldehyde + NADH => isobutanol + NAD | mitochondrion | 1.1.1.1 | ADH3 [I2H4U6_TETBL] | -
r_0185: aldehyde dehydrogenase (phenylacetaldehyde, NAD) | H2O + NAD + phenylacetaldehyde => 2 H+ + NADH + phenylacetic acid | cytoplasm | 1.2.1.3 | ALD2 [YMR170C] | -
r_0187: aldehyde dehydrogenase (tryptophol, NAD) | H+ + indol-3-ylacetaldehyde + NADH => NAD + tryptophol | mitochondrion | 1.1.1.1 | ADH3 [I2H4U6_TETBL] | -
r_0201: Aminobutyraldehyde dehydrogenase | 4-aminobutanal + H2O + NAD => gamma-aminobutyrate + 2 H+ + NADH | mitochondrion | 1.2.1.5 | ALD4 [YOR374W] | -
r_0242: C-5 sterol desaturase | episterol + H+ + NADPH + oxygen => ergosta-5,7,24(28)-trien-3beta-ol + 2 H2O + NADP(+) | cytoplasm | 1.14.19.20 | ERG3 [I2H303_TETBL] | -
r_0256: catalase | 2 hydrogen peroxide => 2 H2O + oxygen | peroxisome | 1.11.1.6 | CTA1 [I2GUP3_TETBL] | -
r_0312: cysteine synthase | hydrogen sulfide + O-acetyl-L-serine => acetate + H+ + L-cysteine | cytoplasm | 2.5.1.47, 2.5.1.49 | MET17 [I2H1I5_TETBL] | -
r_0311: cystathionine gamma-synthase | L-cysteine + O-acetyl-L-homoserine => acetate + H+ + L-cystathionine | cytoplasm | 2.5.1.48 | STR2 [YJR130C] | -
r_0463: glucan 1,4-alpha-glucosidase | glycogen + H2O => D-glucose | cytoplasm | 2.4.1.25, 3.2.1.33 | GDB1 [I2H9G0_TETBL] | -
arm_r_0534: hexokinase (D-glucose:ATP) (arm) | ATP + D-glucose => pmet_r_0534 | cytoplasm | - | YLR446W [I2GZA4_TETBL] or GLK1 [YCL040W] or HXK1 [YFR053C] or HXK2 [I2H3X2_TETBL] | -
r_0534No1: hexokinase (D-glucose:ATP) (No1) | 4.9781e-06 prot_I2GZA4 + pmet_r_0534 => ADP + D-glucose 6-phosphate + H+ | cytoplasm | - | YLR446W [I2GZA4_TETBL] | -
r_0534No2: hexokinase (D-glucose:ATP) (No2) | 4.9781e-06 prot_I2H3X2 + pmet_r_0534 => ADP + D-glucose 6-phosphate + H+ | cytoplasm | - | - | -
r_0473: glutamate-5-semialdehyde dehydrogenase | H+ + L-gamma-glutamyl phosphate + NADPH => L-glutamic 5-semialdehyde + NADP(+) + phosphate | cytoplasm | 1.2.1.41 | PRO2 [I2H4J1_TETBL] | -
r_0525: GTP cyclohydrolase II | GTP + 3 H2O => 2,5-diamino-4-hydroxy-6-(5-phosphoribosylamino)pyrimidine + diphosphate + formate + 2 H+ | cytoplasm | 3.5.4.25 | RIB1 [I2GYD9_TETBL] | -
r_0661: isocitrate dehydrogenase (NADP+), peroxisomal | isocitrate + NADP(+) => 2-oxoglutarate + CO2 + NADPH | peroxisome | 1.1.1.42 | IDP3 [YNL009W] | -
r_0675: L-allo-threonine aldolase | L-allothreonine => acetaldehyde + L-glycine | cytoplasm | 4.1.2.48 | GLY1 [I2H3C9_TETBL] | -
r_0734: methylisocitrate lyase | (2S,3R)-3-hydroxybutane-1,2,3-tricarboxylic acid => pyruvate + succinate | mitochondrion | 4.1.3.30 | ICL2 [I2H0G4_TETBL] | -
arm_r_0016: 2-aceto-2-hydroxybutanoate synthase (arm) | 2-oxobutanoate + H+ + pyruvate => pmet_r_0016 | mitochondrion | - | (ILV6 [I2H3M6_TETBL] and ILV2 [I2H8U8_TETBL]) or ILV2 [I2H8U8_TETBL] | -
r_0016No1: 2-aceto-2-hydroxybutanoate synthase (No1) | pmet_r_0016 [mitochondrion] + 1.7253e-05 prot_I2H3M6 [cytoplasm] + 1.7253e-05 prot_I2H8U8 [cytoplasm] => (S)-2-acetyl-2-hydroxybutanoate [mitochondrion] + CO2 [mitochondrion] | several | - | ILV6 [I2H3M6_TETBL] and ILV2 [I2H8U8_TETBL] | -
r_0669No1: ketol-acid reductoisomerase (2-aceto-2-hydroxybutanoate) (No1) | (S)-2-acetyl-2-hydroxybutanoate [mitochondrion] + H+ [mitochondrion] + NADPH [mitochondrion] + 0.00039683 prot_I2GWX5 [cytoplasm] => (2R,3R)-2,3-dihydroxy-3-methylpentanoate [mitochondrion] + NADP(+) [mitochondrion] | several | - | ILV5 [I2GWX5_TETBL] | -
r_0353: dihydroxy-acid dehydratase (2,3-dihydroxy-3-methylpentanoate) | (2R,3R)-2,3-dihydroxy-3-methylpentanoate => (S)-3-methyl-2-oxopentanoate + H2O | mitochondrion | 4.2.1.9 | ILV3 [I2H820_TETBL] | -
r_0016No2: 2-aceto-2-hydroxybutanoate synthase (No2) | pmet_r_0016 [mitochondrion] + 1.7253e-05 prot_I2H8U8 [cytoplasm] => (S)-2-acetyl-2-hydroxybutanoate [mitochondrion] + CO2 [mitochondrion] | several | - | ILV2 [I2H8U8_TETBL] | -
arm_r_0097: acetolactate synthase (arm) | H+ + 2 pyruvate => pmet_r_0097 | mitochondrion | - | (ILV6 [I2H3M6_TETBL] and ILV2 [I2H8U8_TETBL]) or ILV2 [I2H8U8_TETBL] | -
r_0097No1: acetolactate synthase (No1) | 3.4507e-05 prot_I2H3M6 [cytoplasm] + 3.4507e-05 prot_I2H8U8 [cytoplasm] + pmet_r_0097 [mitochondrion] => 2-acetyllactic acid [mitochondrion] + CO2 [mitochondrion] | several | - | ILV6 [I2H3M6_TETBL] and ILV2 [I2H8U8_TETBL] | -
r_0096No1: acetohydroxy acid isomeroreductase (No1) | 2-acetyllactic acid [mitochondrion] + H+ [mitochondrion] + NADPH [mitochondrion] + 0.00039683 prot_I2GWX5 [cytoplasm] => (R)-2,3-dihydroxy-3-methylbutanoate [mitochondrion] + NADP(+) [mitochondrion] | several | - | ILV5 [I2GWX5_TETBL] | -
r_0352: dihydroxy-acid dehydratase (2,3-dihydroxy-3-methylbutanoate) | (R)-2,3-dihydroxy-3-methylbutanoate => 3-methyl-2-oxobutanoate + H2O | mitochondrion | 4.2.1.9 | ILV3 [I2H820_TETBL] | -
r_0097No2: acetolactate synthase (No2) | 3.4507e-05 prot_I2H8U8 [cytoplasm] + pmet_r_0097 [mitochondrion] => 2-acetyllactic acid [mitochondrion] + CO2 [mitochondrion] | several | - | ILV2 [I2H8U8_TETBL] | -
r_0961No1: pyruvate dehydrogenase (No1) | CoA [mitochondrion] + NAD [mitochondrion] + pyruvate [mitochondrion] + 3.9739e-06 prot_I2H308 [cytoplasm] + 3.9739e-06 prot_I2GXC8 [cytoplasm] + 3.9739e-06 prot_I2GZN5 [cytoplasm] + 3.9739e-06 prot_I2H6C2 [cytoplasm] + 3.9739e-06 prot_I2H752 [cytoplasm] => acetyl-CoA [mitochondrion] + CO2 [mitochondrion] + NADH [mitochondrion] | several | - | PDB1 [I2GXC8_TETBL] and PDA1 [I2H6C2_TETBL] and LPD1 [I2H308_TETBL] and PDX1 [I2GZN5_TETBL] and LAT1 [I2H752_TETBL] | -
r_0812: O-acetylhomoserine (thiol)-lyase | methanethiol + O-acetyl-L-homoserine => acetate + H+ + L-methionine | cytoplasm | 2.5.1.47, 2.5.1.49 | MET17 [I2H1I5_TETBL] | -
r_0726No1: methionine adenosyltransferase (No1) | ATP + H2O + L-methionine + 3.1458 prot_I2GXN7 => diphosphate + phosphate + S-adenosyl-L-methionine | cytoplasm | - | SAM2 [I2GXN7_TETBL] | -
r_0544: homocysteine S-methyltransferase | L-homocysteine + S-adenosyl-L-methionine => H+ + L-methionine + S-adenosyl-L-homocysteine | cytoplasm | 2.1.1.10 | MHT1 [YLL062C] or SAM4 [I2GYG5_TETBL] | -
r_1082: uroporphyrinogen methyltransferase | 2 S-adenosyl-L-methionine + uroporphyrinogen III => H+ + precorrin-2 + 2 S-adenosyl-L-homocysteine | cytoplasm | 2.1.1.107 | MET1 [I2GX77_TETBL] | -
r_0986No1: S-adenosyl-methionine delta-24-sterol-c-methyltransferase (No1) | S-adenosyl-L-methionine + zymosterol + 0.025253 prot_I2H2R9 => fecosterol + H+ + S-adenosyl-L-homocysteine | cytoplasm | - | ERG6 [I2H2R9_TETBL] | -
r_0813: O-acetylhomoserine (thiol)-lyase | hydrogen sulfide + O-acetyl-L-homoserine => acetate + H+ + L-homocysteine | cytoplasm | 2.5.1.47, 2.5.1.49 | MET17 [I2H1I5_TETBL] | -
r_0085: 5-methyltetrahydropteroyltriglutamate-homocysteine S-methyltransferase | 5-methyltetrahydropteroyltri-L-glutamic acid + L-homocysteine => L-methionine + tetrahydropteroyltri-L-glutamic acid | cytoplasm | 2.1.1.14 | MET6 [I2H8K9_TETBL] | -
r_0727: methionine synthase | 5-methyltetrahydrofolate + L-homocysteine => H+ + L-methionine + THF | cytoplasm | 2.1.1.14 | MET6 [I2H8K9_TETBL] | -
r_0966: riboflavin kinase | ATP + riboflavin => ADP + FMN + H+ | mitochondrion | 2.7.1.26 | FMN1 [I2H7I7_TETBL] | -
r_1010: squalene epoxidase (NAD) | H+ + NADH + oxygen + squalene => (S)-2,3-epoxysqualene + H2O + NAD | endoplasmic reticulum | 1.14.14.17 | ERG1 [I2H1Z3_TETBL] | -
r_1011: squalene epoxidase (NADP) | H+ + NADPH + oxygen + squalene => (S)-2,3-epoxysqualene + H2O + NADP(+) | endoplasmic reticulum | 1.14.14.17 | ERG1 [I2H1Z3_TETBL] | -
r_1047: trans-pentaprenyltranstransferase | isopentenyl diphosphate + pentaprenyl diphosphate => diphosphate + hexaprenyl diphosphate | mitochondrion | 2.5.1.- | COQ1 [I2H5E8_TETBL] | -
r_0555No1: hydroxybenzoate octaprenyltransferase (No1) | 4-hydroxybenzoate [mitochondrion] + hexaprenyl diphosphate [mitochondrion] + 8.4175e-05 prot_I2H5E3 [cytoplasm] => 3-hexaprenyl-4-hydroxybenzoic acid [mitochondrion] + diphosphate [mitochondrion] | several | - | COQ2 [I2H5E3_TETBL] | -
r_1083: uroporphyrinogen-III synthase | preuroporphyrinogen => H2O + uroporphyrinogen III | cytoplasm | 4.2.1.75 | HEM4 [I2GYI7_TETBL] | -
r_1081No1: uroporphyrinogen decarboxylase (uroporphyrinogen III) (No1) | 4 H+ + uroporphyrinogen III + 0.00087627 prot_I2H7A6 => 4 CO2 + coproporphyrinogen III | cytoplasm | - | HEM12 [I2H7A6_TETBL] | -
r_0304: coproporphyrinogen oxidase (O2 required) | coproporphyrinogen III + 2 H+ + oxygen => 2 CO2 + 2 H2O + protoporphyrinogen | cytoplasm | 1.3.3.3 | HEM13 [I2H798_TETBL] | -
r_2234: peroxisomal acyl-CoA thioesterase (16:1) | H2O + palmitoleoyl-CoA(4-) => CoA + H+ + palmitoleate | peroxisome | 3.1.2.2 | TES1 [I2H819_TETBL] | -
r_2235: peroxisomal acyl-CoA thioesterase (18:1) | H2O + oleoyl-CoA => CoA + H+ + oleate | peroxisome | 3.1.2.2 | TES1 [I2H819_TETBL] | -
r_2242: acyl-CoA oxidase (palmitoleoyl-CoA) | oxygen + palmitoleoyl-CoA(4-) => hydrogen peroxide + trans-2,cis-9-hexadecadienoyl-CoA | peroxisome | 1.3.3.6 | POX1 [I2H9C7_TETBL] | -
r_2245: acyl-CoA oxidase (oleoyl-CoA) | oleoyl-CoA + oxygen => hydrogen peroxide + trans-2,cis-9-octadecadienoyl-CoA | peroxisome | 1.3.3.6 | POX1 [I2H9C7_TETBL] | -
r_2283: acetyl-CoA C-acyltransferase (acetyl-CoA) | CoA + acetoacetyl-CoA => 2 acetyl-CoA | peroxisome | 2.3.1.16 | POT1 [I2H4D5_TETBL] | -
r_2284: acetyl-CoA C-acyltransferase (butanoyl-CoA) | CoA + 3-oxohexanoyl-CoA => acetyl-CoA + butanoyl-CoA | peroxisome | 2.3.1.16 | POT1 [I2H4D5_TETBL] | -
r_2232: peroxisomal acyl-CoA thioesterase (4:0) | H2O + butanoyl-CoA => CoA + H+ + butyrate | peroxisome | 3.1.2.2 | TES1 [I2H819_TETBL] | -
r_2236: acyl-CoA oxidase (butanoyl-CoA) | oxygen + butanoyl-CoA => hydrogen peroxide + but-2-enoyl-CoA | peroxisome | 1.3.3.6 | POX1 [I2H9C7_TETBL] | -
r_2285: acetyl-CoA C-acyltransferase (hexanoyl-CoA) | CoA + 3-oxooctanoyl-CoA => acetyl-CoA + hexanoyl-CoA | peroxisome | 2.3.1.16 | POT1 [I2H4D5_TETBL] | -
r_2233: peroxisomal acyl-CoA thioesterase (6:0) | H2O + hexanoyl-CoA => CoA + H+ + hexanoate | peroxisome | 3.1.2.2 | TES1 [I2H819_TETBL] | -
r_2237: acyl-CoA oxidase (hexanoyl-CoA) | oxygen + hexanoyl-CoA => hydrogen peroxide + trans-hex-2-enoyl-CoA | peroxisome | 1.3.3.6 | POX1 [I2H9C7_TETBL] | -
r_2286: acetyl-CoA C-acyltransferase (stearoyl-CoA) | CoA + 3-oxoicosanoyl-CoA => acetyl-CoA + stearoyl-CoA | peroxisome | 2.3.1.16 | POT1 [I2H4D5_TETBL] | -
r_0124: acyl-CoA oxidase (octadecanoyl-CoA) | oxygen + stearoyl-CoA => hydrogen peroxide + trans-octadec-2-enoyl-CoA | peroxisome | 1.3.3.6 | POX1 [I2H9C7_TETBL] | -
r_0849: peroxisomal acyl-CoA thioesterase | H2O + stearoyl-CoA => CoA + H+ + stearate | peroxisome | 3.1.2.2 | TES1 [I2H819_TETBL] | -
r_2287: acetyl-CoA C-acyltransferase (icosanoyl-CoA) | CoA + 3-oxodocosanoyl-CoA => acetyl-CoA + icosanoyl-CoA | peroxisome | 2.3.1.16 | POT1 [I2H4D5_TETBL] | -
r_2239: acyl-CoA oxidase (icosanoyl-CoA) | oxygen + icosanoyl-CoA => hydrogen peroxide + trans-icos-2-enoyl-CoA | peroxisome | 1.3.3.6 | POX1 [I2H9C7_TETBL] | -
r_2288: acetyl-CoA C-acyltransferase (docosanoyl-CoA) | CoA + 3-oxotetracosanoyl-CoA => acetyl-CoA + docosanoyl-CoA | peroxisome | 2.3.1.16 | POT1 [I2H4D5_TETBL] | -
r_2240: acyl-CoA oxidase (docosanoyl-CoA) | oxygen + docosanoyl-CoA => hydrogen peroxide + trans-docos-2-enoyl-CoA | peroxisome | 1.3.3.6 | POX1 [I2H9C7_TETBL] | -
r_2289: acetyl-CoA C-acyltransferase (cis-tetradec-7-enoyl-CoA) | CoA + 3-oxo-cis-hexadec-9-enoyl-CoA => acetyl-CoA + cis-tetradec-7-enoyl-CoA | peroxisome | 2.3.1.16 | POT1 [I2H4D5_TETBL] | -
r_2243: acyl-CoA oxidase (cis-tetradec-7-enoyl-CoA) | oxygen + cis-tetradec-7-enoyl-CoA => hydrogen peroxide + trans-2,cis-7-tetradecadienoyl-CoA | peroxisome | 1.3.3.6 | POX1 [I2H9C7_TETBL] | -
r_2290: acetyl-CoA C-acyltransferase (cis-dodec-5-enoyl-CoA) | CoA + 3-oxo-cis-tetradec-7-enoyl-CoA => acetyl-CoA + cis-dodec-5-enoyl-CoA | peroxisome | 2.3.1.16 | POT1 [I2H4D5_TETBL] | -
r_2244: acyl-CoA oxidase (cis-dodec-5-enoyl-CoA) | oxygen + cis-dodec-5-enoyl-CoA => hydrogen peroxide + trans-2,cis-5-dodecadienoyl-CoA | peroxisome | 1.3.3.6 | POX1 [I2H9C7_TETBL] | -
r_2291: acetyl-CoA C-acyltransferase (cis-dec-3-enoyl-CoA) | CoA + 3-oxo-cis-dodec-5-enoyl-CoA => acetyl-CoA + cis-dec-3-enoyl-CoA | peroxisome | 2.3.1.16 | POT1 [I2H4D5_TETBL] | -
r_2292: acetyl-CoA C-acyltransferase (cis-hexadec-7-enoyl-CoA) | CoA + 3-oxo-cis-octadec-9-enoyl-CoA => acetyl-CoA + cis-hexadec-7-enoyl-CoA | peroxisome | 2.3.1.16 | POT1 [I2H4D5_TETBL] | -
r_2246: acyl-CoA oxidase (cis-hexadec-7-enoyl-CoA) | oxygen + cis-hexadec-7-enoyl-CoA => hydrogen peroxide + trans-2,cis-7-hexadecadienoyl-CoA | peroxisome | 1.3.3.6 | POX1 [I2H9C7_TETBL] | -
r_2293: acetyl-CoA C-acyltransferase (cis-tetradec-5-enoyl-CoA) | CoA + 3-oxo-cis-hexadec-7-enoyl-CoA => acetyl-CoA + cis-tetradec-5-enoyl-CoA | peroxisome | 2.3.1.16 | POT1 [I2H4D5_TETBL] | -
r_2247: acyl-CoA oxidase (cis-tetradec-5-enoyl-CoA) | oxygen + cis-tetradec-5-enoyl-CoA => hydrogen peroxide + trans-2,cis-5-tetradecadienoyl-CoA | peroxisome | 1.3.3.6 | POX1 [I2H9C7_TETBL] | -
r_2294: acetyl-CoA C-acyltransferase (cis-dodec-3-enoyl-CoA) | CoA + 3-oxo-cis-tetradec-5-enoyl-CoA => acetyl-CoA + cis-dodec-3-enoyl-CoA | peroxisome | 2.3.1.16 | POT1 [I2H4D5_TETBL] | -
r_2309: glycerol-3-phosphate acyltransferase (16:1), ER membrane | palmitoleoyl-CoA(4-) + glycerol 3-phosphate => CoA + 1-acyl-sn-glycerol 3-phosphate (16:1) | endoplasmic reticulum membrane | 2.3.1.15, 2.3.1.42 | SCT1 [I2H9N7_TETBL] or GPT2 [YKR067W] | -
r_2334: 1-acyl-sn-glycerol-3-phosphate acyltransferase (1-16:1, 2-16:1), ER membrane | palmitoleoyl-CoA(4-) + 1-acyl-sn-glycerol 3-phosphate (16:1) => CoA + phosphatidate (1-16:1, 2-16:1) | endoplasmic reticulum membrane | 2.3.1.23, 2.3.1.51 | ALE1 [I2GX99_TETBL] | -
r_2346: PA phosphatase (1-16:1, 2-16:1), ER membrane | H2O + phosphatidate (1-16:1, 2-16:1) => phosphate + diglyceride (1-16:1, 2-16:1) | endoplasmic reticulum membrane | 3.1.3.4 | PAH1 [I2GZJ2_TETBL] | -
r_2513: DAG kinase (1-16:1, 2-16:1), ER membrane | diglyceride (1-16:1, 2-16:1) + CTP => H+ + phosphatidate (1-16:1, 2-16:1) + CDP | endoplasmic reticulum membrane | 2.7.1.174 | DGK1 [I2GYC2_TETBL] | -
r_2433No1: CDP-diacylglycerol synthase (1-16:1, 2-16:1), ER membrane (No1) | H+ [endoplasmic reticulum membrane] + phosphatidate (1-16:1, 2-16:1) [endoplasmic reticulum membrane] + CTP [endoplasmic reticulum membrane] + 3.1141e-05 prot_I2H774 [cytoplasm] => diphosphate [endoplasmic reticulum membrane] + CDP-diacylglycerol (1-16:1, 2-16:1) [endoplasmic reticulum membrane] | several | - | CDS1 [I2H774_TETBL] | -
r_2447No1: PS synthase (1-16:1, 2-16:1), ER membrane (No1) | CDP-diacylglycerol (1-16:1, 2-16:1) [endoplasmic reticulum membrane] + L-serine [endoplasmic reticulum membrane] + 0.00017921 prot_I2H1N0 [cytoplasm] => H+ [endoplasmic reticulum membrane] + CMP [endoplasmic reticulum membrane] + phosphatidyl-L-serine (1-16:1, 2-16:1) [endoplasmic reticulum membrane] | several | - | CHO1 [I2H1N0_TETBL] | -
r_2433_REVNo1: CDP-diacylglycerol synthase (1-16:1, 2-16:1), ER membrane (reversible) (No1) | diphosphate [endoplasmic reticulum membrane] + CDP-diacylglycerol (1-16:1, 2-16:1) [endoplasmic reticulum membrane] + 3.1141e-05 prot_I2H774 [cytoplasm] => H+ [endoplasmic reticulum membrane] + phosphatidate (1-16:1, 2-16:1) [endoplasmic reticulum membrane] + CTP [endoplasmic reticulum membrane] | several | - | CDS1 [I2H774_TETBL] | -
r_2512: DAG kinase (1-16:0, 2-16:1), ER membrane | diglyceride (1-16:0, 2-16:1) + CTP => H+ + phosphatidate (1-16:0, 2-16:1) + CDP | endoplasmic reticulum membrane | 2.7.1.174 | DGK1 [I2GYC2_TETBL] | -
r_2344: PA phosphatase (1-16:0, 2-16:1), ER membrane | H2O + phosphatidate (1-16:0, 2-16:1) => phosphate + diglyceride (1-16:0, 2-16:1) | endoplasmic reticulum membrane | 3.1.3.4 | PAH1 [I2GZJ2_TETBL] | -